Glycine, serine and threonine metabolism - Pseudozyma flocculosa
KEGG pathway pfp00260
Organism: Pseudozyma flocculosa (Eukaryotes > Fungi > Basidiomycetes > Ustilaginomycetes)
Projected from a reference pathway through KEGG orthologs, so not all of it need apply to this organism.
Class: Metabolism > Amino acid metabolism

## Threonine biosynthesis, aspartate => homoserine => threonine (module M00018, complete in this genome)
1. L-Aspartate => 4-Phospho-L-aspartate. ATP + L-Aspartate <=> ADP + 4-Phospho-L-aspartate (R00480, EC 2.7.2.4). Catalysed by aspartate kinase: PFL1_02846.
2. 4-Phospho-L-aspartate => L-Aspartate 4-semialdehyde. L-Aspartate 4-semialdehyde + Orthophosphate + NADP+ <=> 4-Phospho-L-aspartate + NADPH + H+ (R02291, EC 1.2.1.11). Catalysed by aspartate-semialdehyde dehydrogenase: PFL1_02754.
3. L-Aspartate 4-semialdehyde <=> L-Homoserine. L-Homoserine + NAD+ <=> L-Aspartate 4-semialdehyde + NADH + H+ (R01773, EC 1.1.1.3). Catalysed by homoserine dehydrogenase: PFL1_03559. Alternatively: L-Homoserine + NADP+ <=> L-Aspartate 4-semialdehyde + NADPH + H+ (R01775, EC 1.1.1.3). Catalysed by homoserine dehydrogenase: PFL1_03559.
4. L-Homoserine => O-Phospho-L-homoserine. ATP + L-Homoserine <=> ADP + O-Phospho-L-homoserine (R01771, EC 2.7.1.39). Catalysed by homoserine kinase: PFL1_01355.
5. O-Phospho-L-homoserine => L-Threonine. O-Phospho-L-homoserine + H2O <=> L-Threonine + Orthophosphate (R01466, EC 4.2.3.1). Catalysed by threonine synthase: PFL1_04814.

## Glycine cleavage system (module M00621, complete in this genome)
1. Glycine + Lipoylprotein <=> [Protein]-S8-aminomethyldihydrolipoyllysine + CO2 (R03425, EC 1.4.4.2). Catalysed by glycine cleavage system P protein (glycine dehydrogenase): PFL1_06017.
2. [Protein]-S8-aminomethyldihydrolipoyllysine + Tetrahydrofolate <=> Dihydrolipoylprotein + 5,10-Methylenetetrahydrofolate + Ammonia (R04125, EC 2.1.2.10). Catalysed by glycine cleavage system T protein (aminomethyltransferase): PFL1_05038.
3. Dihydrolipoylprotein => Lipoylprotein. Dihydrolipoylprotein + NAD+ <=> Lipoylprotein + NADH + H+ (R03815, EC 1.8.1.4). Catalysed by dihydrolipoyl dehydrogenase: PFL1_01705.
4. From the substrate of step 2: Glycine + Tetrahydrofolate => Ammonia + 5,10-Methylenetetrahydrofolate. Glycine + Tetrahydrofolate + NAD+ <=> 5,10-Methylenetetrahydrofolate + Ammonia + CO2 + NADH + H+ (R01221, EC 1.4.1.27). Catalysed by glycine cleavage system P protein (glycine dehydrogenase): PFL1_06017; dihydrolipoyl dehydrogenase: PFL1_01705; glycine cleavage system T protein (aminomethyltransferase): PFL1_05038; glycine cleavage system H protein: PFL1_00672.

## Cysteine biosynthesis, homocysteine + serine => cysteine (module M00338, complete in this genome)
1. L-Serine + L-Homocysteine => L-Cystathionine. L-Serine + L-Homocysteine <=> L-Cystathionine + H2O (R01290, EC 4.2.1.22). Catalysed by cystathionine beta-synthase: PFL1_03988.
2. L-Cystathionine <=> L-Cysteine. L-Cystathionine + H2O <=> L-Cysteine + Ammonia + 2-Oxobutanoate (R01001, EC 4.4.1.1). Catalysed by cystathionine gamma-lyase: PFL1_01032.

## Betaine degradation, bacteria, betaine => pyruvate (module M00975, partly present)
1. Betaine => N,N-Dimethylglycine. Reaction R13016. No gene is listed for this step.
2. N,N-Dimethylglycine => Sarcosine. Reaction R01564 or R01565 or R13028. No gene is listed for this step.
3. Sarcosine => Glycine. Sarcosine + H2O + Oxygen <=> Glycine + Formaldehyde + Hydrogen peroxide (R00610, EC 1.5.3.1). Catalysed by sarcosine oxidase / L-pipecolate oxidase: PFL1_03999, PFL1_00690.
4. Glycine <=> L-Serine. 5,10-Methylenetetrahydrofolate + Glycine + H2O <=> Tetrahydrofolate + L-Serine (R00945, EC 2.1.2.1). Catalysed by glycine hydroxymethyltransferase: PFL1_01040.
5. L-Serine => Pyruvate. L-Serine <=> Pyruvate + Ammonia (R00220, EC 4.3.1.17, 4.3.1.19). Catalysed by threonine dehydratase: PFL1_03146; L-serine/L-threonine ammonia-lyase: PFL1_03576.

## Serine biosynthesis, glycerate-3P => serine (module M00020, partly present)
1. 3-Phospho-D-glycerate <=> 3-Phosphonooxypyruvate. 3-Phospho-D-glycerate + NAD+ <=> 3-Phosphonooxypyruvate + NADH + H+ (R01513, EC 1.1.1.95). Catalysed by D-3-phosphoglycerate dehydrogenase / 2-oxoglutarate reductase: PFL1_02311.
2. 3-Phosphonooxypyruvate <=> O-Phospho-L-serine. O-Phospho-L-serine + 2-Oxoglutarate <=> 3-Phosphonooxypyruvate + L-Glutamate (R04173, EC 2.6.1.52). Catalysed by phosphoserine aminotransferase: PFL1_05177.
3. O-Phospho-L-serine => L-Serine. Reaction R00582. No gene is listed for this step.

## Further reactions
Betaine aldehyde => Betaine. Betaine aldehyde + NAD+ + H2O <=> Betaine + NADH + 2 H+ (R02565, EC 1.2.1.8). Catalysed by aldehyde dehydrogenase family 7 member A1: PFL1_05085.
Betaine aldehyde => Betaine. Betaine aldehyde + NADP+ + H2O <=> Betaine + NADPH + 2 H+ (R02566, EC 1.2.1.8). Catalysed by aldehyde dehydrogenase family 7 member A1: PFL1_05085.
L-Threonine <=> Glycine. L-Threonine <=> Glycine + Acetaldehyde (R00751, EC 4.1.2.48). Catalysed by threonine aldolase: PFL1_04386.
Glycine => Glyoxylate. Glycine + H2O + Oxygen <=> Glyoxylate + Ammonia + Hydrogen peroxide (R00366, EC 1.4.3.3). Catalysed by D-amino-acid oxidase: PFL1_01912, PFL1_02372.
Aminoacetone => Methylglyoxal. Aminoacetone + H2O + Oxygen <=> Methylglyoxal + Ammonia + Hydrogen peroxide (R02529, EC 1.4.3.21). Catalysed by primary-amine oxidase: PFL1_05913.
Glycine <=> Glyoxylate. Glycine + 2-Oxoglutarate <=> Glyoxylate + L-Glutamate (R00372, EC 2.6.1.44). Catalysed by alanine-glyoxylate transaminase / serine-glyoxylate transaminase / serine-pyruvate transaminase: PFL1_01917.
Glycine => 5-Aminolevulinate. Succinyl-CoA + Glycine <=> 5-Aminolevulinate + CoA + CO2 (R00830, EC 2.3.1.37). Catalysed by 5-aminolevulinate synthase: PFL1_04696.
Glycine <=> L-Allothreonine. L-Allothreonine <=> Glycine + Acetaldehyde (R06171, EC 4.1.2.48). Catalysed by threonine aldolase: PFL1_04386.
L-Allothreonine => L-2-Amino-3-oxobutanoic acid. L-Allothreonine + NADP+ <=> L-2-Amino-3-oxobutanoic acid + NADPH + H+ (R10851, EC 1.1.1.381). Catalysed by 3-hydroxy acid dehydrogenase / malonic semialdehyde reductase: PFL1_02454.
L-Threonine => 2-Oxobutanoate. L-Threonine <=> 2-Oxobutanoate + Ammonia (R00996, EC 4.3.1.19). Catalysed by threonine dehydratase: PFL1_03146; L-serine/L-threonine ammonia-lyase: PFL1_03576.
L-Serine <=> Hydroxypyruvate. L-Serine + Pyruvate <=> Hydroxypyruvate + L-Alanine (R00585, EC 2.6.1.51). Catalysed by alanine-glyoxylate transaminase / serine-glyoxylate transaminase / serine-pyruvate transaminase: PFL1_01917.
L-Serine <=> Glycine. L-Serine + Glyoxylate <=> Hydroxypyruvate + Glycine (R00588, EC 2.6.1.45). Catalysed by alanine-glyoxylate transaminase / serine-glyoxylate transaminase / serine-pyruvate transaminase: PFL1_01917.
D-Serine <=> Pyruvate. D-Serine <=> Pyruvate + Ammonia (R00221, EC 4.3.1.18). Catalysed by D-serine ammonia-lyase: PFL1_03704.
L-Serine => L-Cysteine. L-Serine + Hydrogen sulfide <=> L-Cysteine + H2O (R00891, EC 4.2.1.22). Catalysed by cystathionine beta-synthase: PFL1_03988.
L-Serine => Phosphatidylserine. CDP-diacylglycerol + L-Serine <=> CMP + Phosphatidylserine (R01800, EC 2.7.8.8). Catalysed by CDP-diacylglycerol---serine O-phosphatidyltransferase: PFL1_01396.
L-Serine => L-Tryptophan. L-Serine + Indoleglycerol phosphate <=> L-Tryptophan + D-Glyceraldehyde 3-phosphate + H2O (R02722, EC 4.2.1.20). Catalysed by tryptophan synthase: PFL1_06041.
D-Glycerate <=> Hydroxypyruvate. D-Glycerate + NAD+ <=> Hydroxypyruvate + NADH + H+ (R01388, EC 1.1.1.81). Catalysed by glyoxylate/hydroxypyruvate reductase: PFL1_00796.
D-Glycerate <=> Hydroxypyruvate. D-Glycerate + NADP+ <=> Hydroxypyruvate + NADPH + H+ (R01392, EC 1.1.1.79, 1.1.1.81). Catalysed by glyoxylate/hydroxypyruvate reductase: PFL1_00796.
D-Glycerate => 3-Phospho-D-glycerate. ATP + D-Glycerate <=> ADP + 3-Phospho-D-glycerate (R01514, EC 2.7.1.31). Catalysed by D-glycerate 3-kinase: PFL1_01519.
2-Phospho-D-glycerate <=> 3-Phospho-D-glycerate (R01518, EC 5.4.2.11). Catalysed by 2,3-bisphosphoglycerate-dependent phosphoglycerate mutase: PFL1_05347.

## Modules complete in this genome
Cysteine biosynthesis, homocysteine + serine => cysteine (M00338)
Threonine biosynthesis, aspartate => homoserine => threonine (M00018)
Glycine cleavage system (M00621)
